Zfp182
Organism: Rattus norvegicus (translated from human by orthology)
Evidence: text mining, prediction, high-throughput screens or automatic expansion of pathway diagrams; not curated as such by hand
Identifier: M0RBY6

Text-mined or predicted regulation:
Transcription factors without a cited paper, each regulates transcription of Zfp182: Nrif1 [ReMap, DoRothEA confidence D]